Pathway: Ascorbate and aldarate metabolism - Fomitiporia mediterranea
KEGG pathway fme00053
Organism: Fomitiporia mediterranea (Eukaryotes > Fungi > Basidiomycetes > Agaricomycetes)
Genes are placed on KEGG's reference pathway by orthology. The organism may not use every step.
Class: Metabolism > Carbohydrate metabolism

[Ascorbate biosynthesis, animals, glucose-1P => ascorbate (module M00129, partly present)]
1) D-Glucose 1-phosphate => UDP-glucose. UTP + D-Glucose 1-phosphate <=> Diphosphate + UDP-glucose (R00289, EC 2.7.7.9). Catalysed by UTP--glucose-1-phosphate uridylyltransferase: FOMMEDRAFT_156563.
2) UDP-glucose => UDP-glucuronate. UDP-glucose + H2O + 2 NAD+ <=> UDP-glucuronate + 2 NADH + 2 H+ (R00286, EC 1.1.1.22). Catalysed by UDPglucose 6-dehydrogenase: FOMMEDRAFT_17672.
3) UDP-glucuronate <=> beta-D-Glucuronoside. Reaction R01383. No gene is listed for this step.
4) beta-D-Glucuronoside => D-Glucuronate. Reaction R01478. No gene is listed for this step.
5) D-Glucuronate <=> L-Gulonate. L-Gulonate + NADP+ <=> D-Glucuronate + NADPH + H+ (R01481, EC 1.1.1.2). Catalysed by alcohol dehydrogenase (NADP+): FOMMEDRAFT_104778, FOMMEDRAFT_132057.
6) L-Gulonate <=> L-Gulono-1,4-lactone. L-Gulono-1,4-lactone + H2O <=> L-Gulonate (R02933, EC 3.1.1.17). Catalysed by gluconolactonase: FOMMEDRAFT_164641, FOMMEDRAFT_25046.
7) L-Gulono-1,4-lactone => Ascorbate. L-Gulono-1,4-lactone + Oxygen <=> L-xylo-Hexulonolactone + Hydrogen peroxide (R03184, EC 1.1.3.8). Catalysed by L-gulonolactone oxidase: FOMMEDRAFT_80869. Then: Ascorbate <=> L-xylo-Hexulonolactone (R00647). Non-enzymatic. Alternatively: L-Gulono-1,4-lactone + Oxygen <=> Ascorbate + Hydrogen peroxide (R10053, EC 1.1.3.8). Catalysed by L-gulonolactone oxidase: FOMMEDRAFT_80869.

[Further reactions]
myo-Inositol => D-Glucuronate. myo-Inositol + Oxygen <=> D-Glucuronate + H2O (R01184, EC 1.13.99.1). Catalysed by inositol oxygenase: FOMMEDRAFT_128234, FOMMEDRAFT_92526.
D-Glucuronolactone <=> D-Glucarate. D-Glucuronolactone + NAD+ + 2 H2O <=> D-Glucarate + NADH + H+ (R02957, EC 1.2.1.3). Catalysed by aldehyde dehydrogenase (NAD+): FOMMEDRAFT_105503, FOMMEDRAFT_147108, FOMMEDRAFT_19857, FOMMEDRAFT_21482, FOMMEDRAFT_89325; aldehyde dehydrogenase family 7 member A1: FOMMEDRAFT_109130.
2,5-Dioxopentanoate <=> 2-Oxoglutarate. 2,5-Dioxopentanoate + NADP+ + H2O <=> 2-Oxoglutarate + NADPH + H+ (R00264, EC 1.2.1.3). Catalysed by aldehyde dehydrogenase (NAD+): FOMMEDRAFT_105503, FOMMEDRAFT_147108, FOMMEDRAFT_19857, FOMMEDRAFT_21482, FOMMEDRAFT_89325.
D-Arabinose <=> D-Arabinono-1,4-lactone. D-Arabinose + NAD+ <=> D-Arabinono-1,4-lactone + NADH + H+ (R01574, EC 1.1.1.116). Catalysed by D-arabinose 1-dehydrogenase: FOMMEDRAFT_110998.
